Glutamine--fructose-6-phosphate aminotransferase (Glutamine--fructose-6-phosphate aminotransferase [isomerizing] 2, Gfpt2, UniProt Q4KMC4)

Organism: Rattus norvegicus
EC: 2.6.1.16
Copies in the complex: 4

Function:
Controls the flux of glucose into the hexosamine pathway. Most likely involved in regulating the availability of precursors for N- and O-linked glycosylation of proteins.

Reactions catalysed:
Fructose 6-phosphate + L-Glutamine => Glucosamine 6-phosphate + L-Glutamic acid